volatile benzenoid biosynthesis I (ester formation)

Organism: Brachypodium distachyon
Source: BrachypodiumCyc table of 20230103 (computationally predicted pathway/genome database)

Identifier: PWY-4203
Pathway class: Volatile Benzenoid Biosynthesis
Evidence in the reference record: author statement, experimental
References: PMID 15326281, 12732318, 9489012, 14617060, 12226525

Summary (from the reference record of this pathway):
General information: A broad variety of volatile ester compounds have been found to constitute components of complex cocktails in numerous plants emitted to serve in both reproductive and vegetative processes. More than 1.000 low-molecular-weight organic compounds have been identified to date [PMID 15326281], most of them components of floral scents. The flower volatiles function as pollinator attractants but may also be involved in defense mechanism, such as airborne signals to attract natural predators of herbivores [PMID 12732318], to directly repel herbivores or to activate defense-related genes in neighboring plants or healthy tissue in infected plants. Methylbenzoate, methylsalicylate, benzylbenzoate and benzylacetate are found and investigated in floral scents of Clarkia breweri and Arabidopsis thaliana. Together with cinnamoic esters, terpenoids, fatty acid derivatives, C5-branched compounds, and various nitrogen and sulfur containing compounds [PMID 15326281] benzenoid esters form the core of physiologically active volatiles in plants. Certain volatiles such as methylsalicylate and methyl jasmonate (jasmonic acid biosynthesis) are also thought to be involved in cell-to-cell signaling. Special information: The acetyl CoA:acetyl alcohol acetyltransferase (BEAT) catalyzes the formation of benzylacetate in Clarkia breweri which represents 20 to 40% of the total scent output of this plant. Two other major volatiles benzylbenzoate and methylsalicylate account for 5% each of the scent [PMID 9489012]. In Arabidopsis thaliana the emission of methylsalicylate and methylbenzoate has been observed as a response to biotic and abiotic stress. The enzyme(s) catalyzing those reactions SAMT (salicylic acid methyltransferase) and BAMT (benzoic acid methyltransferase) - together with the THeobromine synthase termed as SABATH family - represent a structural related group with no significant sequence similarity to other methyltransferases. The Arabidopsis thaliana gene AtBSMT1 and its ortholog in Arabidopsis lyrata (AlBSMT1) can use both substrates (salicylic acid, benzoic acid) but express different substrate affinities [PMID 14617060]. Benzoyl-coenzyme A (CoA):benzyl alcohol benzoyl transferase (BEBT) identified from Clarkia breweri catalyzes the formation of benzylbenzoate (a major volatile) with a broader substrate specificity towards other alcohols and acetyl CoAs. Interestingly, the most similar protein to BEBT found in Arabidopsis does not accept benzoyl CoA but catalyzes the formation of cis-3-hexen-1-yl acetate, another green-leaf volatile using acetyl CoA as substrate [PMID 12226525].

Reactions in order:
1. benzyl alcohol + acetyl-CoA => benzyl acetate + coenzyme A (EC 2.3.1.224; RXN-6762)
   enzyme: acetyl-CoA-benzylalcohol acetyltransferase, encoded by Bradi5g21130, Bradi5g21110, Bradi4g14210, Bradi4g06550, Bradi4g06540, Bradi1g75810, Bradi1g50770, Bradi1g49350
2. benzyl alcohol + benzoyl-CoA => benzyl benzoate + coenzyme A (EC 2.3.1.196; RXN-6724)
   enzyme: benzoyl-CoA:benzyl alcohol benzoyltransferase, encoded by Bradi1g28211, Bradi1g34850, Bradi1g36990, Bradi3g23010, Bradi3g30220, Bradi3g46350, Bradi4g04315, Bradi4g20770, Bradi4g20790, Bradi4g21920, Bradi4g21930, Bradi4g37830, Bradi5g00750, Bradi5g01770, Bradi5g01781, Bradi5g15140
3. S-adenosyl-L-methionine + salicylate => methylsalicylate + S-adenosyl-L-homocysteine (EC 2.1.1.274; RXN-6723)
   enzyme: salicylate 1-O-methyltransferase, encoded by Bradi2g47550, Bradi2g60170, Bradi2g60180, Bradi3g05550, Bradi3g57790, Bradi4g00892, Bradi4g08320
4. S-adenosyl-L-methionine + benzoate => methyl benzoate + S-adenosyl-L-homocysteine (EC 2.1.1.273; RXN-6722)
   enzyme: S-adenosyl-L-methionine:benzoic acid carboxymethyltransferase, encoded by Bradi2g60170, Bradi2g60180, Bradi3g05550, Bradi3g57790, Bradi4g00892

Genes (31): Bradi5g21130, Bradi5g21110, Bradi4g14210, Bradi4g06550, Bradi4g06540, Bradi1g75810, Bradi1g50770, Bradi1g49350, Bradi1g28211, Bradi1g34850, Bradi1g36990, Bradi3g23010, Bradi3g30220, Bradi3g46350, Bradi4g04315, Bradi4g20770, Bradi4g20790, Bradi4g21920, Bradi4g21930, Bradi4g37830, Bradi5g00750, Bradi5g01770, Bradi5g01781, Bradi5g15140, Bradi2g47550, Bradi2g60170, Bradi2g60180, Bradi3g05550, Bradi3g57790, Bradi4g00892, Bradi4g08320
